Nitrogen metabolism in Pseudocohnilembus persalinus

Class: Energy metabolism. Proteins placed by automatic annotation (unreviewed entries).

Member: glutamate synthase (NADH) (EC 1.4.1.14). Genes: PPERSA_07077 (A0A0V0QXE4)
  2 L-glutamate + NAD(+) = L-glutamine + 2-oxoglutarate + NADH + H(+) [RHEA:13753]
